Secologanin and strictosidine biosynthesis

Organism: Solanum lycopersicum
Source: Plant Reactome R-SLY-1119438; GO: terpenoid biosynthetic process (GO:0016114)

Inferred computationally, by protein orthology, from the curated rice pathway; names of forms and residue numbers follow that pathway's proteins.

Part of: Secondary metabolism

Steps in order:

1. Aromatic-L-amino-acid decarboxylase
Inputs: L-Trp
Outputs: CO2 + tryptamine
Location: cytosol
Enzyme or catalyst: Tryptophan decarboxylase, aromatic-L-amino-acid decarboxylase activity (EC 4.1.1.28)
Where:
  L-Trp = L-tryptophan zwitterion
  Tryptophan decarboxylase = any of Homologues of Tryptophan decarboxylase (LOC_OS08G04560.1), Homologues of Tryptophan decarboxylase (LOC_OS05G43510.1), Solyc09g064430.3
  Homologues of Tryptophan decarboxylase (LOC_OS08G04560.1) = any of LOC101263431, LOC101251901
  Homologues of Tryptophan decarboxylase (LOC_OS05G43510.1) = any of Solyc03g044120.1, Solyc03g045020.3
Leads to: step 2
Leads on, in another pathway, to: tryptamine+H2O+O2->ammonia+indole acetaldehyde+H2O2 (in IAA biosynthesis I); tryptamine+O2+NADPH->N-hydroxyl-tryptamine+H2O+NADP+ (in IAA biosynthesis I)

2. Strictosidine synthase
Inputs: tryptamine + secologanin
Outputs: strictosidine + H2O
Location: cytosol
Enzyme or catalyst: strictosidine synthase, strictosidine synthase activity (EC 3.5.99.13)
Where:
  strictosidine = 3alpha(S)-strictosidine
  strictosidine synthase = any of LOC101253341, Homologues of strictosidine synthase (LOC_OS03G53950.1), LOC101266699, LOC101261815
  Homologues of strictosidine synthase (LOC_OS03G53950.1) = any of LOC101262624, Solyc11g071800.2

Participating genes (10): LOC101251901, LOC101253341, LOC101261815, LOC101262624, LOC101263431, LOC101266699, Solyc03g044120.1, Solyc03g045020.3, Solyc09g064430.3, Solyc11g071800.2